Organism: Niastella caeni. Proteins placed by automatic annotation (unreviewed entries).

Sub-pathway: (R,R)-butane-2,3-diol from pyruvate
Step 2 of 3: acetolactate decarboxylase (EC 4.1.1.5). Genes: FAM09_01315 (A0A4S8I0R9)
  (2S)-2-acetolactate + H(+) = (R)-acetoin + CO2 [RHEA:21580]

Pathway: (R,R)-butane-2,3-diol biosynthesis (polyol metabolism) in Niastella caeni.
